Organism: Coccomyxa subellipsoidea C-169. Proteins placed by automatic annotation (unreviewed entries).

Sub-pathway: lipid IV(A) from (3R)-3-hydroxytetradecanoyl-[acyl-carrier-protein] and UDP-N-acetyl-alpha-D-glucosamine
Step 2 of 6: UDP-3-O-acyl-N-acetylglucosamine deacetylase (EC 3.5.1.108). Genes: COCSUDRAFT_6218 (I0YWB5)
  a UDP-3-O-[(3R)-3-hydroxyacyl]-N-acetyl-alpha-D-glucosamine + H2O = a UDP-3-O-[(3R)-3-hydroxyacyl]-alpha-D-glucosamine + acetate [RHEA:67816]

Pathway: lipid IV(A) biosynthesis (glycolipid biosynthesis) in Coccomyxa subellipsoidea C-169.
